Organism: Glycine max
Source: MapMan bin assignment (MapMan store resource 533)

Genes assigned to this bin (9):
- glyma.02g214100
- glyma.06g095600
- LOC100788065 (probable disease resistance protein At4g27220)
- LOC100790302 (probable ubiquitin-like-specific protease 2A)
- LOC100800444 (probable ubiquitin-like-specific protease 2B)
- LOC100809894 (probable ubiquitin-like-specific protease 2A)
- LOC102663522 (probable disease resistance protein At5g47250)
- LOC102664262 (probable disease resistance protein At4g27220)
- LOC121174048 (probable disease resistance protein At4g27220)

MapMan bin: Protein homeostasis > ubiquitin-proteasome system > ubiquitin-fold protein deconjugation > SUMO deconjugation > protease (SPF)
Identifier: 19.2.3.2.2
Parent bin: Protein homeostasis > ubiquitin-proteasome system > ubiquitin-fold protein deconjugation > SUMO deconjugation
